EMBL GEMs Plautia stali symbiont: Murein Biosynthesis
Organism: Plautia stali symbiont
10 reactions and 6 genes.
The model file names no subsystems; reactions are grouped by the subsystem or pathway that their identifiers have in BiGG, VMH, KEGG or MetaCyc, so a group may be only a fragment of its pathway.

reaction | equation | compartment | EC | gene rule | PMID
ACNPLYS: N-Acetylneuraminate pyruvate-lyase | N-Acetyl-D-mannosamine + H2O + Phosphoenolpyruvate → N-Acetylneuraminate + Phosphate | cytosol | 2.5.1.56 | - | -
MDDCP5pp: Murein D,D-carboxypeptidase (murein5p3p) (periplasm) | H2O + Two linked disacharide pentapeptide and tripeptide murein units (uncrosslinked, middle of chain) → D-Alanine + Two linked disacharide tetrapeptide and tripeptide murein units (uncrosslinked, middle of chain) | periplasm | 3.4.16.4 | - | -
MPTG: Murein polymerizing transglycosylase | 2 Undecaprenyl-diphospho-N-acetylmuramoyl-(N-acetylglucosamine)-L-ala-D-glu-meso-2,6-diaminopimeloyl-D-ala-D-ala [cytosol] → 2 H+ [cytosol] + 2 Undecaprenyl diphosphate [cytosol] + Two linked disacharide pentapeptide murein units (uncrosslinked, middle of chain) [periplasm] | several | - | WP_010616207.1 or WP_010617398.1 or WP_010618254.1 or (WP_010616207.1 and WP_010617271.1) or (WP_010617271.1 and WP_010617398.1) | -
MCTP1App: Murein crosslinking transpeptidase 1A:(A2pm->D-ala) (periplasm) | Two linked disacharide pentapeptide murein units (uncrosslinked, middle of chain) → D-Alanine + Two disacharide linked murein units, pentapeptide crosslinked tetrapeptide (A2pm->D-ala) (middle of chain) | periplasm | - | WP_010616207.1 or WP_010617398.1 or WP_010618863.1 or WP_022547131.1 | -
MDDCP1pp: Murein D,D-carboxypeptidase (murein5px4p) (periplasm) | H2O + Two disacharide linked murein units, pentapeptide crosslinked tetrapeptide (A2pm->D-ala) (middle of chain) → D-Alanine + Two disacharide linked murein units, tetrapeptide corsslinked tetrapeptide (A2pm->D-ala) (middle of chain) | periplasm | 3.4.16.4 | - | -
MCTP1Bpp: Murein crosslinking transpeptidase 1B:(A2pm->A2pm) (periplasm) | Two linked disacharide pentapeptide murein units (uncrosslinked, middle of chain) → D-Alanyl-D-alanine + Two disacharide linked murein units, pentapeptide corsslinked tripeptide (A2pm->A2pm) (middle of chain) | periplasm | - | WP_010616207.1 or WP_010617398.1 | -
MLDCP3App: Murein L,D-carboxypeptidase (murein5px3p) (periplasm) | H2O + Two disacharide linked murein units, pentapeptide corsslinked tripeptide (A2pm->A2pm) (middle of chain) → D-Alanyl-D-alanine + Two disacharide linked murein units, tripeptide crosslinked tripeptide (A2pm->A2pm) (middle of chain) | periplasm | 3.4.17.13 | - | -
MPTG2: Murein polymerizing transglycosylase 2 (three linked units) | Undecaprenyl-diphospho-N-acetylmuramoyl-(N-acetylglucosamine)-L-ala-D-glu-meso-2,6-diaminopimeloyl-D-ala-D-ala [cytosol] + Two linked disacharide pentapeptide murein units (uncrosslinked, middle of chain) [periplasm] → H+ [cytosol] + Undecaprenyl diphosphate [cytosol] + Three linked disacharide pentapeptide murein units (uncrosslinked, middle of chain) [periplasm] | several | - | WP_010616207.1 or WP_010617398.1 or WP_010618254.1 or (WP_010616207.1 and WP_010617271.1) or (WP_010617271.1 and WP_010617398.1) | -
MCTP2App: Murein crosslinking transpeptidase 1A:(A2pm->D-ala) (periplasm) | Three linked disacharide pentapeptide murein units (uncrosslinked, middle of chain) → 2 D-Alanine + Three disacharide linked murein units (pentapeptide crosslinked tetrapeptide (A2pm->D-ala) tetrapeptide corsslinked tetrapeptide (A2pm->D-ala)) (middle of chain) | periplasm | - | WP_010616207.1 or WP_010617398.1 or WP_010618863.1 or WP_022547131.1 | -
MDDCP2pp: Murein D,D-carboxypeptidase (murein5px4px4p) (periplasm) | H2O + Three disacharide linked murein units (pentapeptide crosslinked tetrapeptide (A2pm->D-ala) tetrapeptide corsslinked tetrapeptide (A2pm->D-ala)) (middle of chain) → D-Alanine + Three disacharide linked murein units (tetrapeptide crosslinked tetrapeptide (A2pm->D-ala) & tetrapeptide corsslinked tetrapeptide (A2pm->D-ala)) (middle of chain) | periplasm | 3.4.16.4 | - | -